Organism: Streptococcus hillyeri. Proteins placed by automatic annotation (unreviewed entries).

Sub-pathway: (S)-dihydroorotate from bicarbonate
Step 1 of 3: carbamoyl-phosphate synthase (glutamine-hydrolyzing) (EC 6.3.5.5); glutaminase (EC 3.5.1.2). Genes: carA (EAF07_01945, A0A3L9DXZ7)
  hydrogencarbonate + L-glutamine + 2 ATP + H2O = carbamoyl phosphate + L-glutamate + 2 ADP + phosphate + 2 H(+) [RHEA:18633]
  L-glutamine + H2O = L-glutamate + NH4(+) [RHEA:15889]
Step 1 of 3: carbamoyl-phosphate synthase (glutamine-hydrolyzing) (EC 6.3.5.5); carbamoyl-phosphate synthase (ammonia) (EC 6.3.4.16). Genes: carB (EAF07_01950, A0A3L9DWX5)
  hydrogencarbonate + L-glutamine + 2 ATP + H2O = carbamoyl phosphate + L-glutamate + 2 ADP + phosphate + 2 H(+) [RHEA:18633]
  hydrogencarbonate + NH4(+) + 2 ATP = carbamoyl phosphate + 2 ADP + phosphate + 2 H(+) [RHEA:18029]
Step 2 of 3: aspartate carbamoyltransferase (EC 2.1.3.2). Genes: pyrB (EAF07_01940, A0A3L9DTK9)
  carbamoyl phosphate + L-aspartate = N-carbamoyl-L-aspartate + phosphate + H(+) [RHEA:20013]
Step 3 of 3: dihydroorotase (EC 3.5.2.3). Genes: pyrC (EAF07_01720, A0A3L9DWM1)
  (S)-dihydroorotate + H2O = N-carbamoyl-L-aspartate + H(+) [RHEA:24296]

Sub-pathway: orotate from (S)-dihydroorotate (NAD(+) route)
Step 1 of 1: dihydroorotate dehydrogenase (NAD(+)) (EC 1.3.1.14). Genes: pyrD (EAF07_08300, A0A3L9DR45)
  (S)-dihydroorotate + NAD(+) = orotate + NADH + H(+) [RHEA:13513]
  (S)-dihydroorotate + A = orotate + AH2 [RHEA:18073]

Sub-pathway: UMP from orotate
Step 1 of 2: orotate phosphoribosyltransferase (EC 2.4.2.10). Genes: pyrE (EAF07_01525, A0A3L9DZM9)
  orotidine 5'-phosphate + diphosphate = orotate + 5-phospho-alpha-D-ribose 1-diphosphate [RHEA:10380]
Step 2 of 2: orotidine-5'-phosphate decarboxylase (EC 4.1.1.23). Genes: pyrF (EAF07_01535, A0A3L9DWC2)
  orotidine 5'-phosphate + H(+) = UMP + CO2 [RHEA:11596]

Not placed at a step:
Member: dihydroorotate oxidase (fumarate) (EC 1.3.98.1). Genes: pyrD (EAF07_01280, A0A3L9DYH5)
  (S)-dihydroorotate + fumarate = orotate + succinate [RHEA:30059]
  (S)-dihydroorotate + A = orotate + AH2 [RHEA:18073]
Other members. Genes: pyrK (EAF07_08305, A0A3L9DTP0)

Pathway: UMP biosynthesis via de novo pathway (pyrimidine metabolism) in Streptococcus hillyeri.
